Organism: Micromonospora citrea. Proteins placed by automatic annotation (unreviewed entries).

Sub-pathway: chorismate from D-erythrose 4-phosphate and phosphoenolpyruvate
Step 1 of 7: 3-deoxy-7-phosphoheptulonate synthase (EC 2.5.1.54). Genes: GA0070606_4462 (A0A1C6VLA9), GA0070606_4982 (A0A1C6VS19)
  D-erythrose 4-phosphate + phosphoenolpyruvate + H2O = 7-phospho-2-dehydro-3-deoxy-D-arabino-heptonate + phosphate [RHEA:14717]
Step 2 of 7: 3-dehydroquinate synthase (EC 4.2.3.4). Genes: aroB (GA0070606_1071, A0A1C6TZ68)
  7-phospho-2-dehydro-3-deoxy-D-arabino-heptonate = 3-dehydroquinate + phosphate [RHEA:21968]
Step 3 of 7: 3-dehydroquinate dehydratase (EC 4.2.1.10). Genes: aroQ (GA0070606_1070, A0A1C6TZ90), aroQ (GA0070606_5891, A0A1C6W035)
  3-dehydroquinate = 3-dehydroshikimate + H2O [RHEA:21096]
Step 5 of 7: shikimate kinase (EC 2.7.1.71). Genes: aroK (GA0070606_1074, A0A1C6TZ85)
  shikimate + ATP = 3-phosphoshikimate + ADP + H(+) [RHEA:13121]
Step 6 of 7: 3-phosphoshikimate 1-carboxyvinyltransferase (EC 2.5.1.19). Genes: aroA (GA0070606_4241, A0A1C6VIB6)
  3-phosphoshikimate + phosphoenolpyruvate = 5-O-(1-carboxyvinyl)-3-phosphoshikimate + phosphate [RHEA:21256]
Step 7 of 7: chorismate synthase (EC 4.2.3.5). Genes: aroC (GA0070606_1075, A0A1C6TZ77)
  5-O-(1-carboxyvinyl)-3-phosphoshikimate = chorismate + phosphate [RHEA:21020]

Pathway: chorismate biosynthesis (metabolic intermediate biosynthesis) in Micromonospora citrea.
